Exchange and demand reactions in Clostridium chromiireducens DSM 23318
Subsystem of EMBL GEMs Clostridium chromiireducens DSM 23318, a genome-scale metabolic model of Clostridium chromiireducens DSM 23318. It holds 186 reactions.

Boundary reactions, extracellular space, both ways: (S)-Propane-1,2-diol; D-Glucose; H2O; 2',3'-Cyclic AMP; 2',3'-Cyclic CMP; 2',3'-Cyclic GMP; 2',3'-Cyclic UMP; H+; 2 Hydroxymethyl phenol; 2-Phosphoglycolate; L-Leucine; 3 Hydroxyphenylacetic acid; 3-Methylbutanoic acid; L-alanine-D-glutamate-meso-2,6-diaminoheptanedioate; 4-Hydroxybenzaldehyde; 4-Hydroxybenzoate; L-Alanine; Chloride; 5-Methylthio-D-ribose; 6-Phospho-D-gluconate; Dextrin; Starch; L-Arabinose; L Arabinitol; 4-Aminobutanoate; Acetoacetate; Acetaldehyde; N-Acetyl-D-glucosamine; Acetate; Choline; Phosphate; Riboflavin; Ammonium; Adenine; L-Malate; D-Alanyl-D-alanine; D-Alanine; L-Glutamine; Glycine; L-Serine; L-Threonine; L-Arginine; Cys-Gly; Maltose; Maltotriose; Starch n=1200 repeat units (300 repeat units amylose, 900 repeat units amylopectin, corresponds to potatoe starch); Amylose (n=300 repeat units, alpha-1,4-glc); N-Acetyl-D-glucosamine(anhydrous)N-Acetylmuramic acid; D Arabinose; Fe3+; Arbutin; L-Lysine; Ornithine; L-Ascorbate; L-Phenylalanine; Arsenite; Arsenate; Potassium; L-Proline; Beta-Alanine; Cellobiose; Methanol; Alpha Methyl D glucoside; Beta Methylglucoside; R R 2 3 Butanediol; Butyrate (n-C4:0); Benzaldehyde; Benzoate; Calcium; 1,5-Diaminopentane; Choline sulfate; Citrate; Magnesium; Mn2+; Co2+; Zinc; Succinate; Formate; Oxalate; CO2; Cu2+; O2; L-Glutamate; Cytidine; Diacetyl; D-Lactate; Deoxyribose; D-Serine; D-Galacturonate; Ethanolamine; Ethanol; H2; Fe2+; D-Fructose; D-Galactose; Galactitol; D-Glucosamine; Reduced glutathione; D-Glucuronate; Beta-1,3/1,4-glucan (Barley, n=6, Glc beta1->3,4 Glc); Beta-1,3/1,4-glucan (Barley, n=4, Glc beta1->3,4 Glc); Glycerol 3-phosphate; Glycine betaine; Glycogen (n=1500 repeat units) (glc alpha 1,4/6 glc); Glycerol; Guanosine; Oxidized glutathione; Hydrogen peroxide; Guanine; Hydrogen sulfide; Protoheme; L-Histidine; 4-Hydroxyphenylacetate; Hydroquinone; Hypoxanthine; Hexanoate (n-C6:0); Taurine; Isobutyrate; Indole 3 acetaldehyde; L-Isoleucine; Alpha L Arabinan; Lactose; L-Lactate; Laminaribiose; Laminarin (n=30 repeat units, beta -1,3 glc); Maltoheptaose; D-Mannose; Two linked disacharide pentapeptide murein units (uncrosslinked, middle of chain); Two disacharide linked murein units, pentapeptide crosslinked tetrapeptide (A2pm->D-ala) (middle of chain); Two disacharide linked murein units, pentapeptide corsslinked tripeptide (A2pm->A2pm) (middle of chain); Three linked disacharide pentapeptide murein units (uncrosslinked, middle of chain); Three disacharide linked murein units (pentapeptide crosslinked tetrapeptide (A2pm->D-ala) tetrapeptide corsslinked tetrapeptide (A2pm->D-ala)) (middle of chain); Two disacharide linked murein units, tetrapeptide corsslinked tetrapeptide (A2pm->D-ala) (middle of chain); Three disacharide linked murein units (tetrapeptide crosslinked tetrapeptide (A2pm->D-ala) & tetrapeptide corsslinked tetrapeptide (A2pm->D-ala)) (middle of chain); Two linked disacharide pentapeptide and tetrapeptide murein units (uncrosslinked, middle of chain); Two linked disacharide tetrapeptide murein units (uncrosslinked, middle of chain); Two linked disacharide tetrapeptide and tripeptide murein units (uncrosslinked, middle of chain); Two linked disacharide pentapeptide and tripeptide murein units (uncrosslinked, middle of chain); Melibiose; L-Methionine; L Methionine S oxide; L methionine R oxide; D-Mannitol; Molybdate; Undecaprenyl-diphospho-N-acetylmuramoyl-(N-acetylglucosamine)-L-ala-D-glu-meso-2,6-diaminopimeloyl-D-ala-D-ala; Undecaprenyl diphosphate; Methanesulfonate; Nitrite; Nitrate; Nitric oxide.

Boundary reactions, extracellular space, both ways: Uridine; Undecaprenyl diphosphate galactose-rhamnose-mannose-abequose-acetyl; Phenylacetic acid; Propionate (n-C3:0); Putrescine; Pullulan (n=1200 repeat units, alpha-1,4 and alph-1,6 bounds); Pyruvate; Sulfate; L-Tryptophan; L-Tyrosine; L-Valine; Raffinose; Spermidine; D-Ribose; Salicin; D-Sorbitol; Sulfite; Sulfur; Sucrose; Toluene; Trehalose; Thiosulfate; Undecaprenyl phosphate; Uracil; Xanthine; Xylan (12 backbone units, 3 glcur side chain); Xylan (4 backbone units, 1 glcur side chain); Xylan (8 backbone units, 2 glcur side chain); Xylotriose; D-Xylose; Xylobiose.

Boundary reactions, cytosol, leaves the system: 4-Hydroxy-benzyl alcohol; 5'-deoxyribose; Bis-molybdopterin guanine dinucleotide; 4-hydroxy-5-methyl-3(2H)-furanone; Siroheme.